Benzoate degradation in Sandaracinobacteroides hominis
Subsystem of 2780086.3 (emmamglass/ProbioticsAndWomensHealth), a genome-scale metabolic model of Sandaracinobacteroides hominis. It holds 10 reactions and 17 genes.
The model file names no subsystems; reactions are grouped by the subsystem or pathway that their identifiers have in BiGG, VMH, KEGG or MetaCyc, so a group may be only a fragment of its pathway.
The model names genes by KEGG entries, such as star:G3545_05350. These are probably homologs, not this organism's own genes.

1. 4-Carboxymuconolactone carboxy-lyase, EC 4.1.1.44
   4-Carboxymuconolactone + H+ => CO2 + 3-oxoadipate-enol-lactone  (cytosol)
   Genes: star:G3545_05350 or tsv:DSM104635_03213

2. 4-Carboxymethylbut-3-en-4-olide enol-lactonohydrolase, EC 3.1.1.24
   3-oxoadipate-enol-lactone + H2O <=> 3-Oxoadipate + H+  (cytosol)
   Genes: mfla:GO485_27250 or mmar:MODMU_5105 or psuu:Psuf_056080 or tai:Taci_0511 or sals:SLNWT_3490 or nov:TQ38_023415

3. 4-Hydroxy-4-Methyl-2-Oxoglutarate Pyruvate-Lyase (Pyruvate-Forming), EC 4.1.3.17
   Parapyruvate <=> 2 Pyruvate  (cytosol)
   Genes: stre:GZL_00903

4. 4-Carboxy-4-Hydroxy-2-Oxoadipate Oxaloacetate-Lyase (Pyruvate-Forming), EC 4.1.3.17
   4-Carboxy-4-hydroxy-2-oxoadipate <=> Pyruvate + Oxaloacetate  (cytosol)
   Genes: stre:GZL_00903

5. Catechol:oxygen 2,3-oxidoreductase(decyclizing), EC 1.13.11.2
   Catechol + O2 => 2-Hydroxymuconic semialdehyde + H+  (cytosol)
   Genes: apn:Asphe3_22180

6. 2,3-dihydroxybenzenesulfonate 2,3-dioxygenase, EC 1.13.11.2
   3-Sulfocatechol + H2O + O2 => 2-Hydroxymuconate + 2 H+ + Sulfite  (cytosol)
   Genes: apn:Asphe3_22180

7. 4-oxalocrotonate tautomerase, EC 5.3.2.-, 5.3.2.6
   2-Hydroxymuconate <=> 4-Oxalocrotonate  (cytosol)
   Genes: mcg:GL4_0575

8. (S)-3-Hydroxybutanoyl-CoA:NADP+ oxidoreductase, EC 1.1.1.157
   NADPH + H+ + Acetoacetyl-CoA <=> NADP + (S)-3-Hydroxybutyryl-CoA  (cytosol)
   Genes: smic:SmB9_08230

9. rxn03864, EC 1.1.1.-
   2-Hydroxycyclohexane-1-carboxyl-CoA + NAD => 2-Oxocyclohexane-1-carbonyl-CoA + NADH + H+  (cytosol)
   Genes: nno:NONO_c50470 or sya:A6768_18570

10. 3-hydroxypimeloyl-CoA:NAD+ oxidoreductase, EC 1.1.1.259
   3-Hydroxypimelyl-CoA + NAD <=> 3-Ketopimelyl-CoA + NADH + H+  (cytosol)
   Genes: cbw:RR42_s3042 or sand:H3309_00850 or sand:H3309_07340